Coenzyme metabolism > iron-sulfur cluster assembly machinery > plastidial SUF system > assembly phase > SUF-BCD scaffold complex
Anthoceros agrestis, MapMan bin assignment (PLAZA 5.0)

Identifier: 7.11.1.1.1
Parent bin: Coenzyme metabolism > iron-sulfur cluster assembly machinery > plastidial SUF system > assembly phase
Child terms with annotated genes: Coenzyme metabolism > iron-sulfur cluster assembly machinery > plastidial SUF system > assembly phase > SUF-BCD scaffold complex > component SUF-C (1); Coenzyme metabolism > iron-sulfur cluster assembly machinery > plastidial SUF system > assembly phase > SUF-BCD scaffold complex > component SUF-D (1)

Coenzyme metabolism > iron-sulfur cluster assembly machinery > plastidial SUF system > assembly phase > SUF-BCD scaffold complex > component SUF-C (1):
- AagrBONN_evm.TU.Sc2ySwM_344.3763

Coenzyme metabolism > iron-sulfur cluster assembly machinery > plastidial SUF system > assembly phase > SUF-BCD scaffold complex > component SUF-D (1):
- AagrBONN_evm.TU.Sc2ySwM_228.790
